Chlorophyll a biosynthesis I

Organism: Sesamum indicum
Source: Plant Reactome R-SIN-1119412

Inferred computationally, by protein orthology, from the curated rice pathway; names of forms and residue numbers follow that pathway's proteins.

Parent pathway: Cofactor biosyntheses

Steps:

Step 1: chlorophyllide a+phytyl-PP->chlorophyll a+diphosphate
Inputs: chlorophyllide a + phytyl-PP
Outputs: chlorophyll a + PPi
Takes place in: plastid stroma
Catalyst: G4, chlorophyll synthetase activity (EC 2.5.1.62)
Where:
  phytyl-PP = (E)-3,7,11,15-tetramethylhexadec-2-en-1-yl diphosphate

Genes (1): G4